# Protein homeostasis > ubiquitin-proteasome system > membrane-associated protein degradation > chloroplast-associated protein degradation (CHLORAD) > protein retrotranslocase (SP2)

Organism: Olea europaea
Source: MapMan bin assignment (PLAZA 5.0)

Genes assigned to this bin (1):
- Oeu048828.1

Identifier: 19.2.4.3.2
Parent bin: Protein homeostasis > ubiquitin-proteasome system > membrane-associated protein degradation > chloroplast-associated protein degradation (CHLORAD)
